A KEGG organism pathway
Organism: Porphyromonas sp. oral taxon 275 (Prokaryotes > Bacteria > Bacteroidota > Porphyromonas)
Genes are placed on KEGG's reference pathway by orthology. The organism may not use every step.

[Reaction sequence 1 (genes listed for only part of it)]
Step 1: L-Valine <=> 3-Methyl-2-oxobutanoic acid. L-Valine + 2-Oxoglutarate <=> 3-Methyl-2-oxobutanoic acid + L-Glutamate (R01214, EC 2.6.1.42). Catalysed by branched-chain amino acid aminotransferase: J4862_03605.
Step 2: 3-Methyl-2-oxobutanoic acid => 2-Dehydropantoate. 5,10-Methylenetetrahydrofolate + 3-Methyl-2-oxobutanoic acid + H2O <=> Tetrahydrofolate + 2-Dehydropantoate (R01226, EC 2.1.2.11). Catalysed by 3-methyl-2-oxobutanoate hydroxymethyltransferase: panB (J4862_01720).
Step 3: 2-Dehydropantoate <=> (R)-Pantoate. Reaction R02472. No gene is listed for this step.
Step 4: New starting compound: L-Aspartate => beta-Alanine. L-Aspartate <=> beta-Alanine + CO2 (R00489, EC 4.1.1.11). Catalysed by aspartate 1-decarboxylase: J4862_04550.
Step 5: (R)-Pantoate + beta-Alanine => Pantothenate. ATP + (R)-Pantoate + beta-Alanine <=> AMP + Diphosphate + Pantothenate (R02473, EC 6.3.2.1). Catalysed by pantoate--beta-alanine ligase: J4862_08785.

[Further reactions]
* D-4'-Phosphopantothenate => (R)-4'-Phosphopantothenoyl-L-cysteine. CTP + D-4'-Phosphopantothenate + L-Cysteine <=> CMP + Diphosphate + (R)-4'-Phosphopantothenoyl-L-cysteine (R04231, EC 6.3.2.5). Catalysed by phosphopantothenoylcysteine decarboxylase / phosphopantothenate---cysteine ligase: coaBC (J4862_03980).
* (R)-4'-Phosphopantothenoyl-L-cysteine => Pantetheine 4'-phosphate. (R)-4'-Phosphopantothenoyl-L-cysteine <=> Pantetheine 4'-phosphate + CO2 (R03269, EC 4.1.1.36). Catalysed by phosphopantothenoylcysteine decarboxylase / phosphopantothenate---cysteine ligase: coaBC.
* Pantetheine 4'-phosphate <=> Dephospho-CoA. ATP + Pantetheine 4'-phosphate <=> Diphosphate + Dephospho-CoA (R03035, EC 2.7.7.3). Catalysed by pantetheine-phosphate adenylyltransferase: coaD (J4862_04210).

Name of this pathway: Pantothenate and CoA biosynthesis - Porphyromonas sp. oral taxon 275
KEGG pathway porp00770
Class: Metabolism > Metabolism of cofactors and vitamins
